L-threonine degradation via oxydo-reductase pathway in Arsenicibacter rosenii

Class: Amino-acid degradation. Proteins placed by automatic annotation (unreviewed entries).

Sub-pathway: glycine from L-threonine
Step 2 of 2: glycine C-acetyltransferase (EC 2.3.1.29). Genes: kbl (BLX24_09275, A0A1S2VK97)
  glycine + acetyl-CoA = (2S)-2-amino-3-oxobutanoate + CoA [RHEA:20736]
